Organism: Amblyomma cajennense. Proteins placed by automatic annotation (unreviewed entries).

Sub-pathway: 5-phospho-alpha-D-ribose 1-diphosphate from D-ribose 5-phosphate (route I)
Step 1 of 1: ribose-phosphate diphosphokinase (EC 2.7.6.1). Genes: A0A023FI33
  D-ribose 5-phosphate + ATP = 5-phospho-alpha-D-ribose 1-diphosphate + AMP + H(+) [RHEA:15609]

Pathway: 5-phospho-alpha-D-ribose 1-diphosphate biosynthesis (metabolic intermediate biosynthesis) in Amblyomma cajennense.
